Lipoprotein biosynthesis (N-acyl transfer) in Magnetospirillum gryphiswaldense MSR-1

Class: Protein modification. Proteins placed by automatic annotation (unreviewed entries).

Member: apolipoprotein N-acyltransferase (EC 2.3.1.269). Genes: lnt (MGMSRv2__3130, V6F4A0)
  N-terminal S-1,2-diacyl-sn-glyceryl-L-cysteinyl-[lipoprotein] + a glycerophospholipid = N-acyl-S-1,2-diacyl-sn-glyceryl-L-cysteinyl-[lipoprotein] + a 2-acyl-sn-glycero-3-phospholipid + H(+) [RHEA:48228]
